Organism: Williamsia sterculiae. Proteins placed by automatic annotation (unreviewed entries).

Sub-pathway: S-adenosyl-L-methionine from L-methionine
Step 1 of 1: methionine adenosyltransferase (EC 2.5.1.6). Genes: metK (SAMN05445060_1339, A0A1N7EIC2)
  L-methionine + ATP + H2O = S-adenosyl-L-methionine + phosphate + diphosphate [RHEA:21080]

Pathway: S-adenosyl-L-methionine biosynthesis (amino-acid biosynthesis) in Williamsia sterculiae.
